AMP biosynthesis via salvage pathway in Ornithobacterium rhinotracheale DSM 15997

Class: Purine metabolism. Proteins placed by automatic annotation (unreviewed entries).

Sub-pathway: AMP from ADP
Step 1 of 1: adenylate kinase (EC 2.7.4.3). Genes: adk (Ornrh_0204, I3ZXJ2)
  AMP + ATP = 2 ADP [RHEA:12973]

Sub-pathway: AMP from adenine
Step 1 of 1: adenine phosphoribosyltransferase (EC 2.4.2.7). Genes: apt (Ornrh_1429, I4A0W8)
  AMP + diphosphate = 5-phospho-alpha-D-ribose 1-diphosphate + adenine [RHEA:16609]
